Organism: Thalassotalea agarivorans. Proteins placed by automatic annotation (unreviewed entries).

Sub-pathway: prephenate from chorismate
Step 1 of 1: chorismate mutase (EC 5.4.99.5); prephenate dehydratase (EC 4.2.1.51). Genes: SAMN05660429_00434 (A0A1H9ZI05)
  chorismate = prephenate [RHEA:13897]
  prephenate + H(+) = 3-phenylpyruvate + CO2 + H2O [RHEA:21648]

Not placed at a step:
Other members. Genes: SAMN05660429_00426 (A0A1H9ZF63)

Pathway: prephenate biosynthesis (metabolic intermediate biosynthesis) in Thalassotalea agarivorans.
